Organism: Physcomitrium patens
Source: MapMan bin assignment (MapMan 3, cosmoss V1.6)

Genes assigned to this bin (1):
- Pp1s369_27V6.1

MapMan bin: secondary metabolism > isoprenoids > carotenoids > phytoene dehydrogenase
Identifier: 16.1.4.2
Parent bin: secondary metabolism > isoprenoids > carotenoids
